Organism: Nitrobacter vulgaris. Proteins placed by automatic annotation (unreviewed entries).

Member: phosphatidylglycerol--prolipoprotein diacylglyceryl transferase (EC 2.5.1.145). Genes: lgt (B2M20_13450, A0A1V4HWR6)
  L-cysteinyl-[prolipoprotein] + a 1,2-diacyl-sn-glycero-3-phospho-(1'-sn-glycerol) = an S-1,2-diacyl-sn-glyceryl-L-cysteinyl-[prolipoprotein] + sn-glycerol 1-phosphate + H(+) [RHEA:56712]

Pathway: lipoprotein biosynthesis (diacylglyceryl transfer) (protein modification) in Nitrobacter vulgaris.
